Pathway: Oxidative phosphorylation - Chrysemys picta (western painted turtle)
KEGG pathway cpic00190
Organism: Chrysemys picta (western painted turtle) (Eukaryotes > Animals > Reptiles > Testudines)
The steps and any description are KEGG's general ones. This genome's genes are matched to them by orthology.
Class: Metabolism > Energy metabolism

[Reactions]
* Succinate + Quinone => Fumarate + Hydroquinone. Quinone + Succinate <=> Hydroquinone + Fumarate (R02164, EC 1.3.5.1). Catalysed by succinate dehydrogenase (ubiquinone) flavoprotein subunit: SDHA (101930831); succinate dehydrogenase (ubiquinone) iron-sulfur subunit: SDHB (101939393); succinate dehydrogenase (ubiquinone) cytochrome b560 subunit: SDHC (101933232).
* Ubiquinone + NADH + H+ => Ubiquinol + NAD+. Ubiquinone + NADH + H+ + 4 H+ <=> Ubiquinol + NAD+ + 4 H+ (R11945, EC 7.1.1.2). Catalysed by NADH-ubiquinone oxidoreductase chain 1: ND1 (18983007); NADH-ubiquinone oxidoreductase chain 2: ND2 (18982995); NADH-ubiquinone oxidoreductase chain 3: ND3 (18983001); NADH-ubiquinone oxidoreductase chain 4: ND4 (18983003); NADH-ubiquinone oxidoreductase chain 4L: ND4L (18983002); NADH-ubiquinone oxidoreductase chain 5: ND5 (18983004); NADH-ubiquinone oxidoreductase chain 6: ND6 (18983005); NADH dehydrogenase (ubiquinone) Fe-S protein 1: NDUFS1 (101934729); NADH dehydrogenase (ubiquinone) Fe-S protein 2: NDUFS2 (101952582); NADH dehydrogenase (ubiquinone) Fe-S protein 3: NDUFS3 (101943109); NADH dehydrogenase (ubiquinone) Fe-S protein 7: NDUFS7 (101931223); NADH dehydrogenase (ubiquinone) Fe-S protein 8: NDUFS8 (101936806); NADH dehydrogenase (ubiquinone) flavoprotein 1: NDUFV1 (101949730); NADH dehydrogenase (ubiquinone) flavoprotein 2: NDUFV2 (101949523).
* Ubiquinone + Succinate <=> Ubiquinol + Fumarate (R13223, EC 1.3.5.1). Catalysed by succinate dehydrogenase (ubiquinone) flavoprotein subunit: SDHA; succinate dehydrogenase (ubiquinone) iron-sulfur subunit: SDHB.

[Other genes on the map]
* 101937707: ubiquinol-cytochrome c reductase iron-sulfur subunit [K00411; EC 7.1.1.8]
* CYTB (18983006): cytochrome b [K00412]
* 101944277: ubiquinol-cytochrome c reductase cytochrome c1 subunit [K00413]
* 101933486: ubiquinol-cytochrome c reductase core subunit 1 [K00414]
* 101935204: ubiquinol-cytochrome c reductase core subunit 2 [K00415]
* 101932114: ubiquinol-cytochrome c reductase subunit 6 [K00416]
* 101949041: ubiquinol-cytochrome c reductase subunit 7 [K00417]
* 101954021: ubiquinol-cytochrome c reductase subunit 8 [K00418]
* 101941950: ubiquinol-cytochrome c reductase subunit 9 [K00419]
* 101940505: ubiquinol-cytochrome c reductase subunit 10 [K00420]
* PPA1 (101944231): inorganic pyrophosphatase [K01507; EC 3.6.1.1]
* PPA2 (101946082): inorganic pyrophosphatase [K01507; EC 3.6.1.1]
* ATP4A (101946000): H+/K+-exchanging ATPase subunit alpha [K01542; EC 7.2.2.19]
* ATP4B (101951389): H+/K+-exchanging ATPase subunit beta [K01543; EC 7.2.2.19]
* ATP12A (101947527): non-gastric H+/K+-exchanging ATPase [K01544; EC 7.2.2.19]
* ATP8 (18982998): ATP synthase F0 subunit 8 [K02125]
* ATP6 (18982999): ATP synthase F0 subunit 6 [K02126]
* ATP5PB (101953738): F-type H+-transporting ATPase subunit b [K02127]
* ATP5MC1 (101940568): F-type H+-transporting ATPase subunit c [K02128]
* ATP5MC2 (101941895): F-type H+-transporting ATPase subunit c [K02128]
* ATP5MC3 (101946865): F-type H+-transporting ATPase subunit c [K02128]
* ATP5ME (101945504): F-type H+-transporting ATPase subunit e [K02129]
* ATP5MF (101938445): F-type H+-transporting ATPase subunit f [K02130]
* ATP5PF (101952212): F-type H+-transporting ATPase subunit 6 [K02131]
* ATP5F1A (101935307): F-type H+-transporting ATPase subunit alpha [K02132]
* ATP5F1B (101940430): F-type H+-transporting ATPase subunit beta [K02133; EC 7.1.2.2]
* 101942896: F-type H+-transporting ATPase subunit beta [K02133; EC 7.1.2.2]
* 101948744: F-type H+-transporting ATPase subunit beta [K02133; EC 7.1.2.2]
* ATP5F1D (101951083): F-type H+-transporting ATPase subunit delta [K02134]
* ATP5F1E (101937568): F-type H+-transporting ATPase subunit epsilon [K02135]
* ATP5F1C (101952489): F-type H+-transporting ATPase subunit gamma [K02136]
* 101939415: ATP synthase subunit O, mitochondrial-like [K02137]
* ATP5PO (101941046): F-type H+-transporting ATPase subunit O [K02137]
* ATP5PD (101932061): F-type H+-transporting ATPase subunit d [K02138]
* ATP5MG (135976014): F-type H+-transporting ATPase subunit g [K02140]
* ATP6V1H (101932259): V-type H+-transporting ATPase subunit H [K02144]
* ATP6V1A (101943757): V-type H+-transporting ATPase subunit A [K02145; EC 7.1.2.2]
* 101945735: V-type H+-transporting ATPase subunit A [K02145; EC 7.1.2.2]
* ATP6V0D2 (101937930): V-type H+-transporting ATPase subunit d [K02146]
* ATP6V0D1 (101949904): V-type H+-transporting ATPase subunit d [K02146]
* ATP6V1B2 (101932017): V-type proton ATPase subunit B, brain isoform [K02147]
* ATP6V1B1 (101952044): V-type proton ATPase subunit B, kidney isoform [K02147]
* ATP6V1C1 (101950542): V-type H+-transporting ATPase subunit C [K02148]
* ATP6V1C2 (101954088): V-type H+-transporting ATPase subunit C [K02148]
* ATP6V1D (101951727): V-type H+-transporting ATPase subunit D [K02149]
* ATP6V1E1 (101935237): V-type H+-transporting ATPase subunit E [K02150]
* ATP6V1F (101939588): V-type H+-transporting ATPase subunit F [K02151]
* ATP6V1G3 (101936387): V-type H+-transporting ATPase subunit G [K02152]
* ATP6V1G1 (101952601): V-type H+-transporting ATPase subunit G [K02152]
* ATP6V0E1 (101937293): V-type H+-transporting ATPase subunit e [K02153]
* ATP6V0E2 (101950666): V-type H+-transporting ATPase subunit e [K02153]
* ATP6V0A4 (101932343): V-type proton ATPase 116 kDa subunit a 4 isoform X1 [K02154]
* TCIRG1 (101936540): V-type proton ATPase 116 kDa subunit a 3 isoform X1 [K02154]
* 101944206: uncharacterized protein LOC101944206 [K02154]
* ATP6V0A1 (101951107): V-type proton ATPase 116 kDa subunit a 1 isoform X7 [K02154]
* ATP6V0C (101931654): V-type H+-transporting ATPase 16kDa proteolipid subunit [K02155]
* COX1 (18982996): cytochrome c oxidase subunit I [K02256; EC 7.1.1.9]
* 101943495: protoheme IX farnesyltransferase, mitochondrial isoform X1 [K02257; EC 2.5.1.141]
* 101940866: cytochrome c oxidase assembly protein COX11, mitochondrial isoform X1 [K02258]
* COX15 (101949463): heme A synthase COX15 [K02259; EC 1.17.99.9]
* COX2 (18982997): cytochrome c oxidase subunit II [K02261]
* COX3 (18983000): cytochrome c oxidase subunit III [K02262]
* 101951552: LOW QUALITY PROTEIN: cytochrome c oxidase subunit 4 isoform 1, mitochondrial [K02263]
* 101940337: cytochrome c oxidase subunit 5a [K02264]
* 101938209: cytochrome c oxidase subunit 5B, mitochondrial [K02265]
* 101953079: cytochrome c oxidase subunit 6B1 [K02267]
* 101939637: cytochrome c oxidase subunit 6c [K02268]
* 101945370: cytochrome c oxidase subunit 7b [K02271]
* 101950851: cytochrome c oxidase subunit 7c [K02272]
* ATP6V0B (101945605): V-type H+-transporting ATPase 21kDa proteolipid subunit [K03661]
* 101949912: V-type H+-transporting ATPase 21kDa proteolipid subunit [K03661]
* 135975707: V-type H+-transporting ATPase 21kDa proteolipid subunit [K03661]
* 101936037: V-type H+-transporting ATPase S1 subunit [K03662]
* ATP6AP1 (101941412): V-type H+-transporting ATPase S1 subunit [K03662]
* NDUFS4 (101935861): NADH dehydrogenase (ubiquinone) Fe-S protein 4 [K03937]
* NDUFS5 (101952345): NADH dehydrogenase (ubiquinone) Fe-S protein 5 [K03938]
* NDUFS6 (103306996): NADH dehydrogenase (ubiquinone) Fe-S protein 6 [K03939]
* NDUFA1 (101944836): NADH dehydrogenase (ubiquinone) 1 alpha subcomplex subunit 1 [K03945]
* NDUFA2 (101939038): NADH dehydrogenase (ubiquinone) 1 alpha subcomplex subunit 2 [K03946]
* COXFA4 (101947309): NADH dehydrogenase (ubiquinone) 1 alpha subcomplex subunit 4 [K03948]
* COXFA4L2 (122172558): NADH dehydrogenase (ubiquinone) 1 alpha subcomplex subunit 4 [K03948]
* NDUFA5 (101939763): NADH dehydrogenase (ubiquinone) 1 alpha subcomplex subunit 5 [K03949]
* NDUFA6 (101951314): NADH dehydrogenase (ubiquinone) 1 alpha subcomplex subunit 6 [K03950]
* NDUFA7 (101953852): NADH dehydrogenase (ubiquinone) 1 alpha subcomplex subunit 7 [K03951]
* NDUFA8 (101947604): NADH dehydrogenase (ubiquinone) 1 alpha subcomplex subunit 8 [K03952]
* NDUFA9 (101937586): NADH dehydrogenase (ubiquinone) 1 alpha subcomplex subunit 9 [K03953]
* NDUFA10 (101935429): NADH dehydrogenase (ubiquinone) 1 alpha subcomplex subunit 10 [K03954]
* NDUFAB1 (101949812): NADH dehydrogenase (ubiquinone) 1 alpha/beta subcomplex 1, acyl-carrier protein [K03955]
* NDUFA11 (101950194): NADH dehydrogenase (ubiquinone) 1 alpha subcomplex subunit 11 [K03956]
* NDUFB1 (101945058): NADH dehydrogenase (ubiquinone) 1 beta subcomplex subunit 1 [K03957]
* NDUFB2 (122173872): NADH dehydrogenase (ubiquinone) 1 beta subcomplex subunit 2 [K03958]
* NDUFB3 (101943988): NADH dehydrogenase (ubiquinone) 1 beta subcomplex subunit 3 [K03959]
* NDUFB4 (101936449): NADH dehydrogenase (ubiquinone) 1 beta subcomplex subunit 4 [K03960]
* NDUFB5 (101937965): NADH dehydrogenase (ubiquinone) 1 beta subcomplex subunit 5 [K03961]
* NDUFB6 (101953718): NADH dehydrogenase (ubiquinone) 1 beta subcomplex subunit 6 [K03962]
* NDUFB7 (101936732): NADH dehydrogenase (ubiquinone) 1 beta subcomplex subunit 7 [K03963]
* NDUFB8 (101950456): NADH dehydrogenase (ubiquinone) 1 beta subcomplex subunit 8 [K03964]
* NDUFB9 (101940171): NADH dehydrogenase (ubiquinone) 1 beta subcomplex subunit 9 [K03965]
* NDUFB10 (101938443): NADH dehydrogenase (ubiquinone) 1 beta subcomplex subunit 10 [K03966]
* NDUFC1 (101933275): NADH dehydrogenase (ubiquinone) 1 subunit C1 [K03967]
* NDUFC2 (101939806): NADH dehydrogenase (ubiquinone) 1 subunit C2 [K03968]
* 101947485: cytochrome c [K08738]
* NDUFA12 (101945972): NADH dehydrogenase (ubiquinone) 1 alpha subcomplex subunit 12 [K11352]
* NDUFA13 (101938852): NADH dehydrogenase (ubiquinone) 1 alpha subcomplex subunit 13 [K11353]
* LHPP (101935208): phospholysine phosphohistidine inorganic pyrophosphate phosphatase [K11725; EC 3.6.1.1, 3.1.3.-]

[Modules complete in this genome]
* NADH:ubiquinone oxidoreductase, mitochondria (M00142)
* NADH dehydrogenase (ubiquinone) Fe-S protein/flavoprotein complex, mitochondria (M00143)
* Cytochrome bc1 complex respiratory unit (M00151)
* Cytochrome bc1 complex (M00152)
* F-type ATPase, eukaryotes (M00158)
* V-type ATPase, eukaryotes (M00160)
